A KEGG organism pathway
Organism: Aerococcus urinaeequi (Prokaryotes > Bacteria > Bacilli > Aerococcus)
Derived from the reference map by orthology, which does not show that the pathway is active here.

## Reactions
L-Alanine <=> D-Alanine (R00401, EC 5.1.1.1). Catalysed by alanine racemase: APT62_02490.
D-Alanine => D-Alanyl-D-alanine. ATP + 2 D-Alanine <=> ADP + Orthophosphate + D-Alanyl-D-alanine (R01150, EC 6.3.2.4). Catalysed by D-alanine-D-alanine ligase: APT62_08590.
D-Glutamate => UDP-N-acetylmuramoyl-L-alanyl-D-glutamate. ATP + UDP-N-acetylmuramoyl-L-alanine + D-Glutamate <=> ADP + Orthophosphate + UDP-N-acetylmuramoyl-L-alanyl-D-glutamate (R02783, EC 6.3.2.9). Catalysed by UDP-N-acetylmuramoylalanine--D-glutamate ligase: murD (APT62_06700).
L-Glutamate <=> D-Glutamate (R00260, EC 5.1.1.3). Catalysed by glutamate racemase: APT62_04140.
D-Serine <=> Pyruvate. D-Serine <=> Pyruvate + Ammonia (R00221, EC 4.3.1.18). Catalysed by D-serine dehydratase: APT62_04850.
meso-2,6-Diaminoheptanedioate => L-Lysine. meso-2,6-Diaminoheptanedioate <=> L-Lysine + CO2 (R00451, EC 4.1.1.20). Catalysed by diaminopimelate decarboxylase: APT62_02420.

Name of this pathway: D-Amino acid metabolism - Aerococcus urinaeequi
KEGG pathway aui00470
Class: Metabolism > Metabolism of other amino acids
